Isopentenyl diphosphate biosynthesis via DXP pathway in Rheinheimera salexigens

Class: Isoprenoid biosynthesis. Proteins placed by automatic annotation (unreviewed entries).

Sub-pathway: isopentenyl diphosphate from 1-deoxy-D-xylulose 5-phosphate
Step 1 of 6: 1-deoxy-D-xylulose-5-phosphate reductoisomerase (EC 1.1.1.267). Genes: dxr (BI198_14120, A0A1E7Q945)
  2-C-methyl-D-erythritol 4-phosphate + NADP(+) = 1-deoxy-D-xylulose 5-phosphate + NADPH + H(+) [RHEA:13717]
Step 2 of 6: 2-C-methyl-D-erythritol 4-phosphate cytidylyltransferase (EC 2.7.7.60). Genes: ispD (BI198_13785, A0A1E7Q8J5)
  2-C-methyl-D-erythritol 4-phosphate + CTP + H(+) = 4-CDP-2-C-methyl-D-erythritol + diphosphate [RHEA:13429]
Step 3 of 6: 4-(cytidine 5'-diphospho)-2-C-methyl-D-erythritol kinase (EC 2.7.1.148). Genes: ispE (BI198_05820, A0A1E7Q4Z3)
  4-CDP-2-C-methyl-D-erythritol + ATP = 4-CDP-2-C-methyl-D-erythritol 2-phosphate + ADP + H(+) [RHEA:18437]
Step 4 of 6: 2-C-methyl-D-erythritol 2,4-cyclodiphosphate synthase (EC 4.6.1.12). Genes: ispF (BI198_13780, A0A1E7Q8K4)
  4-CDP-2-C-methyl-D-erythritol 2-phosphate = 2-C-methyl-D-erythritol 2,4-cyclic diphosphate + CMP [RHEA:23864]
Step 5 of 6: (E)-4-hydroxy-3-methylbut-2-enyl-diphosphate synthase (flavodoxin) (EC 1.17.7.3). Genes: ispG (BI198_04195, A0A1E7Q3T5)
  (2E)-4-hydroxy-3-methylbut-2-enyl diphosphate + oxidized [flavodoxin] + H2O + 2 H(+) = 2-C-methyl-D-erythritol 2,4-cyclic diphosphate + reduced [flavodoxin] [RHEA:43604]
Step 6 of 6: 4-hydroxy-3-methylbut-2-enyl diphosphate reductase (EC 1.17.7.4). Genes: ispH (BI198_14960, A0A1E7Q954)
  dimethylallyl diphosphate + 2 oxidized [2Fe-2S]-[ferredoxin] + H2O = (2E)-4-hydroxy-3-methylbut-2-enyl diphosphate + 2 reduced [2Fe-2S]-[ferredoxin] + 2 H(+) [RHEA:24825]
  isopentenyl diphosphate + 2 oxidized [2Fe-2S]-[ferredoxin] + H2O = (2E)-4-hydroxy-3-methylbut-2-enyl diphosphate + 2 reduced [2Fe-2S]-[ferredoxin] + 2 H(+) [RHEA:24488]
